One subsystem of EMBL GEMs Microbacterium luticocti DSM 19459, a genome-scale metabolic model of Microbacterium luticocti DSM 19459: 17 reactions and 21 genes.
The model file names no subsystems; reactions are grouped by the subsystem or pathway that their identifiers have in BiGG, VMH, KEGG or MetaCyc, so a group may be only a fragment of its pathway.

reaction | equation | compartment | EC | gene rule | PMID
Glycerol-3-phosphate dehydrogenase (ubiquinone-8) | Glycerol 3-phosphate + Ubiquinone-8 → Dihydroxyacetone phosphate + Ubiquinol-8 | cytosol | - | WP_029146437.1 | -
Glucose dehydrogenase (ubiquinone-8 as acceptor) (periplasm) | Ubiquinone-8 [cytosol] + D-Glucose [periplasm] + H2O [periplasm] → Ubiquinol-8 [cytosol] + D-Gluconate [periplasm] + H+ [periplasm] | several | - | WP_029145442.1 | -
L-Lactate dehydrogenase (ubiquinone) | L-Lactate + Ubiquinone-8 → Pyruvate + Ubiquinol-8 | cytosol | 1.1.2.3 | WP_036285208.1 | -
NADH dehydrogenase (ubiquinone-8 ) | H+ + NADH + Ubiquinone-8 → NAD+ + Ubiquinol-8 | cytosol | - | WP_029144584.1 | -
NADH dehydrogenase (demethylmenaquinone-8 & 0 protons) | 2-Demethylmenaquinone 8 + H+ + NADH → 2-Demethylmenaquinol 8 + NAD+ | cytosol | - | WP_029144584.1 | -
NADPH Quinone Reductase (Ubiquinone-8) | H+ + NADPH + Ubiquinone-8 → NADP+ + Ubiquinol-8 | cytosol | - | WP_029144639.1 | -
NAD transhydrogenase | NAD+ + NADPH → NADH + NADP+ | cytosol | 1.6.1.3 | WP_029145329.1 and WP_051191838.1 | -
Nitrate reductase (Ubiquinol-8) | 2 H+ [cytosol] + Nitrate [cytosol] + Ubiquinol-8 [cytosol] → H2O [cytosol] + Nitrite [cytosol] + Ubiquinone-8 [cytosol] + 2 H+ [extracellular space] | several | - | WP_029145776.1 and WP_029145777.1 and WP_029145779.1 and WP_051191919.1 | -
QRr | H+ + NADPH + Ubiquinone → NADP+ + Ubiquinol | cytosol | - | WP_029145171.1 | -
NAD(P) transhydrogenase | NADH [cytosol] + NADP+ [cytosol] + 2 H+ [extracellular space] → 2 H+ [cytosol] + NAD+ [cytosol] + NADPH [cytosol] | several | 1.6.1.1 | WP_029145329.1 and WP_051191838.1 | -
NAD(P) transhydrogenase (periplasm) | NADH [cytosol] + NADP+ [cytosol] + 2 H+ [periplasm] → 2 H+ [cytosol] + NAD+ [cytosol] + NADPH [cytosol] | several | 1.6.1.1 | WP_029145329.1 and WP_051191838.1 | -
Thioredoxin reductase (NADPH) | H+ + NADPH + Oxidized thioredoxin → NADP+ + Reduced thioredoxin | cytosol | 1.8.1.9 | WP_029144301.1 or WP_029146096.1 | -
CYO1a | 2 H+ [cytosol] + 2 Ferricytochrome c [cytosol] + Ubiquinol [cytosol] → 2 H+ [extracellular space] + 2 Ferrocytochrome c C42H53FeN8O6S2 [cytosol] + Ubiquinone [cytosol] | several | - | WP_029145108.1 and WP_029145109.1 and WP_051191792.1 | -
CYO1b | 0.5 O2 + 2 Ferrocytochrome c C42H53FeN8O6S2 → H2O + 2 Ferricytochrome c | cytosol | - | WP_029145076.1 and WP_029145107.1 and WP_029145112.1 and WP_029145542.1 | -
L-Lactate dehydrogenase (menaquinone) | L-Lactate + Menaquinone 8 → Menaquinol 8 + Pyruvate | cytosol | 1.1.2.3 | WP_036285208.1 | -
Nitrate reductase (Menaquinol-8) | 2 H+ [cytosol] + Menaquinol 8 [cytosol] + Nitrate [cytosol] → H2O [cytosol] + Menaquinone 8 [cytosol] + Nitrite [cytosol] + 2 H+ [extracellular space] | several | - | WP_029145776.1 and WP_029145777.1 and WP_029145779.1 and WP_051191919.1 | -
NADH dehydrogenase (menaquinone-8 & 0 protons) | H+ + Menaquinone 8 + NADH → Menaquinol 8 + NAD+ | cytosol | - | WP_029144584.1 | -

Subsystem: Oxidative Phosphorylation